Organism: Falsihalocynthiibacter arcticus PAMC 20958, genome GCF_000812665.2 (Alphaproteobacteria); 9 of 12 orthologous groups of one pathway present.

- AtpA, FoF1-type ATP synthase, alpha subunit (COG0056; EC 7.1.2.2): RC74_RS01225 (WP_039004403.1, 512 aa), RC74_RS11240 (WP_052274776.1, 514 aa)
- AtpD, FoF1-type ATP synthase, beta subunit (COG0055; EC 7.1.2.2): RC74_RS01215 (WP_039004401.1, 476 aa), RC74_RS11275 (WP_052274777.1, 487 aa)
- AtpG, FoF1-type ATP synthase, gamma subunit (COG0224; EC 7.1.2.2): RC74_RS01220 (WP_039004402.1, 289 aa), RC74_RS11235 (WP_039001727.1, 279 aa)
- AtpH, FoF1-type ATP synthase, delta subunit (COG0712; EC 7.1.2.2): RC74_RS01230 (WP_039004539.1, 186 aa)
- AtpC, FoF1-type ATP synthase, epsilon subunit (COG0355; EC 7.1.2.2): RC74_RS01210 (WP_039004400.1, 134 aa), RC74_RS11270 (WP_039001734.1, 136 aa)
- AtpB, FoF1-type ATP synthase, membrane subunit a (COG0356; EC 7.1.2.2): RC74_RS03795 (WP_236940067.1, 257 aa), RC74_RS11255 (WP_039001730.1, 237 aa)
- AtpF, FoF1-type ATP synthase, membrane subunit b or b' (COG0711; EC 7.1.2.2): RC74_RS03780 (WP_039001625.1, 184 aa), RC74_RS03785 (WP_052274763.1, 160 aa), RC74_RS11245 (WP_039001728.1, 244 aa)
- AtpE, FoF1-type ATP synthase, membrane subunit c/Archaeal/vacuolar-type H+-ATPase, subunit K (COG0636; EC 7.1.2.2): RC74_RS03790 (WP_039001624.1, 79 aa), RC74_RS11250 (WP_039001729.1, 81 aa)
- AtpZ, FoF1-type ATP synthase AtpZ/Atp1/AtpQ subunit, putative Ca2+/Mg2+ transporter (COG5336; EC 7.1.2.2): RC74_RS03800 (WP_039001623.1, 118 aa)
Not found in this genome: AtpI (COG3312), Atp1 (COG5756), AtpR (COG5757)

Pathway or system: FoF1-type ATP synthase.
